Regulon: AALP_AA1G032000 targets
Species: Arabis alpina
Database: PlantRegMap
Method: promoter motif matches that lie in conserved elements or pass the FunTFBS conservation filter

Targets with a functional binding site (FunTFBS) (75):
AALP_AA1G000200 AALP_AA1G008600 AALP_AA1G027000 AALP_AA1G031500 AALP_AA1G052400 AALP_AA1G071300 AALP_AA1G071600 AALP_AA1G114200 AALP_AA1G140000 AALP_AA1G227400 AALP_AA1G251700 AALP_AA1G260600 AALP_AA1G314100 AALP_AA2G001600 AALP_AA2G154800 AALP_AA2G190400 AALP_AA2G196200 AALP_AA3G002700 AALP_AA3G012500 AALP_AA3G016100 AALP_AA3G056400 AALP_AA3G113100 AALP_AA3G123500 AALP_AA3G123600 AALP_AA3G210900
AALP_AA3G234700 AALP_AA3G247300 AALP_AA3G352600 AALP_AA3G362300 AALP_AA3G367200 AALP_AA3G369900 AALP_AA4G000500 AALP_AA4G006600 AALP_AA4G127800 AALP_AA4G139100 AALP_AA4G205700 AALP_AA5G108800 AALP_AA5G126000 AALP_AA5G130500 AALP_AA5G132000 AALP_AA6G018700 AALP_AA6G051600 AALP_AA6G079200 AALP_AA6G079300 AALP_AA6G105600 AALP_AA6G116700 AALP_AA6G145400 AALP_AA6G264200 AALP_AA6G286300 AALP_AA6G309700
AALP_AA7G036100 AALP_AA7G036200 AALP_AA7G115800 AALP_AA7G227900 AALP_AA7G230000 AALP_AA7G244800 AALP_AA8G021600 AALP_AA8G064800 AALP_AA8G120500 AALP_AA8G150300 AALP_AA8G154800 AALP_AA8G190000 AALP_AA8G214800 AALP_AA8G218600 AALP_AA8G295900 AALP_AA8G360100 AALP_AA8G453900 AALP_AA8G470300 AALP_AA8G491300 AALP_AA8G500900 AALP_AAs48252U000400 AALP_AAs49758U000300 AALP_AAs52811U000200 AALP_AAs64569U000300 AALP_AAs68745U000500

Targets with a motif in a conserved element (212):
AALP_AA4G229500, AALP_AA4G236000, AALP_AA4G236100, AALP_AA1G267600, AALP_AA4G239600, AALP_AA7G276900, AALP_AA3G043400, AALP_AA1G256100, AALP_AA1G047500, AALP_AA1G300900, AALP_AA5G054300, AALP_AA5G037600, AALP_AA2G211500, AALP_AA5G124200, AALP_AA2G207300, AALP_AA5G079400, AALP_AA6G052800, AALP_AA4G050300, AALP_AA3G106300, AALP_AA4G091200, AALP_AAs70636U000200, AALP_AA4G137400, AALP_AA3G084000, AALP_AA1G328300, AALP_AA5G001600,
AALP_AA8G397100, AALP_AA7G247400, AALP_AA1G311200, AALP_AA1G104400, AALP_AA5G268600, AALP_AA7G209100, AALP_AA6G237300, AALP_AA7G213700, AALP_AA6G241900, AALP_AA3G358300, AALP_AA4G174500, AALP_AA2G168500, AALP_AA5G242600, AALP_AA1G083600, AALP_AA2G192800, AALP_AA8G073300, AALP_AA8G508600, AALP_AA3G363600, AALP_AA3G341200, AALP_AA4G192000, AALP_AA3G090700, AALP_AA2G089200, AALP_AA1G301500, AALP_AA8G201200, AALP_AA8G446900,
AALP_AA4G038400, AALP_AA8G043900, AALP_AA1G036800, AALP_AA5G234600, AALP_AA8G121400, AALP_AA8G429900, AALP_AA8G485900, AALP_AA1G328200, AALP_AA2G142000, AALP_AA6G234400, AALP_AA4G227800, AALP_AA3G307500, AALP_AA2G227800, AALP_AA1G080400, AALP_AA8G273700, AALP_AA7G114600, AALP_AA4G249500, AALP_AA5G106600, AALP_AA4G248900, AALP_AA1G350000, AALP_AA2G092900, AALP_AA7G137200, AALP_AA8G144800, AALP_AA1G007300, AALP_AA3G113200,
AALP_AA7G033100, AALP_AA8G499500, AALP_AA5G072000, AALP_AA5G262700, AALP_AA3G255700, AALP_AA5G233100, AALP_AA8G214500, AALP_AA7G191400, AALP_AA1G142000, AALP_AA7G008200, AALP_AA3G083900, AALP_AA6G312800, AALP_AA5G122700, AALP_AA8G341900, AALP_AA8G399200, AALP_AA8G128000, AALP_AA4G076900, AALP_AA4G256400, AALP_AA1G302900, AALP_AA8G127900, AALP_AA8G490300, AALP_AA2G109400, AALP_AA3G349400, AALP_AA2G016900, AALP_AA5G122800,
AALP_AA2G090100, AALP_AA7G222000, AALP_AA6G106000, AALP_AA2G017500, AALP_AA7G194200, AALP_AA3G308300, AALP_AA1G305700, AALP_AA6G042300, AALP_AA8G299000, AALP_AA8G295200, AALP_AA8G298900, AALP_AA7G169500, AALP_AA3G250200, AALP_AA6G123400, AALP_AA3G040100, AALP_AA8G328200, AALP_AA7G222500, AALP_AA8G112900, AALP_AA8G207300, AALP_AA7G170900, AALP_AA3G326000, AALP_AA3G144900, AALP_AA5G141800, AALP_AA8G456400, AALP_AA1G196300,
AALP_AA1G174300, AALP_AA5G045500, AALP_AA8G264300, AALP_AA8G456500, AALP_AA2G239800, AALP_AA5G178000, AALP_AAs45999U000900, AALP_AA7G248000, AALP_AA7G163700, AALP_AA3G062900, AALP_AA7G080300, AALP_AA6G058300, AALP_AA8G464400, AALP_AA2G122000, AALP_AA2G131800, AALP_AA1G117000, AALP_AA2G221700, AALP_AA7G040600, AALP_AA6G070700, AALP_AA4G127500, AALP_AA6G072200, AALP_AA6G061500, AALP_AA6G103300, AALP_AAs49431U000200, AALP_AA3G174900,
AALP_AA7G249700, AALP_AA1G129000, AALP_AA6G272500, AALP_AA7G252400, AALP_AA6G041700, AALP_AA2G109900, AALP_AA3G054500, AALP_AA7G201200, AALP_AA7G008900, AALP_AA3G054400, AALP_AA8G283900, AALP_AA3G273700, AALP_AA5G244300, AALP_AA8G020300, AALP_AA8G158000, AALP_AA8G318700, AALP_AA8G079100, AALP_AA5G224900, AALP_AA8G351500, AALP_AA4G000600, AALP_AA5G018200, AALP_AA6G269100, AALP_AA5G163500, AALP_AA5G190300, AALP_AA7G252500,
AALP_AA5G268500, AALP_AA8G355800, AALP_AAs46356U000100, AALP_AA7G210000, AALP_AA4G163700, AALP_AA3G140600, AALP_AA5G274300, AALP_AA7G209200, AALP_AA6G085900, AALP_AA2G021000, AALP_AA8G067000, AALP_AA8G483900, AALP_AA8G015800, AALP_AA6G320200, AALP_AA4G108900, AALP_AA4G029600, AALP_AA6G083600, AALP_AA6G160800, AALP_AA8G023000, AALP_AA2G023600, AALP_AA5G135800, AALP_AA7G108400, AALP_AA3G349100, AALP_AA8G217800, AALP_AA2G214300,
AALP_AA4G235000, AALP_AA5G212500, AALP_AA8G262200, AALP_AA8G498600, AALP_AA2G056100, AALP_AA7G185500, AALP_AA7G170800, AALP_AA6G337900, AALP_AA6G337700, AALP_AA5G223800, AALP_AA8G347300, AALP_AA5G009300
